Organism: Halomonas huangheensis. Proteins placed by automatic annotation (unreviewed entries).

Sub-pathway: 4-methyl-5-(2-phosphoethyl)-thiazole from 5-(2-hydroxyethyl)-4-methylthiazole
Step 1 of 1: hydroxyethylthiazole kinase (EC 2.7.1.50). Genes: thiM (BJB45_19280, W1N868)
  5-(2-hydroxyethyl)-4-methylthiazole + ATP = 4-methyl-5-(2-phosphooxyethyl)-thiazole + ADP + H(+) [RHEA:24212]

Sub-pathway: thiamine phosphate from 4-amino-2-methyl-5-diphosphomethylpyrimidine and 4-methyl-5-(2-phosphoethyl)-thiazole
Step 1 of 1: thiamine phosphate synthase (EC 2.5.1.3). Genes: thiE (BJB45_19285, W1N7E3)
  2-[(2R,5Z)-2-carboxy-4-methylthiazol-5(2H)-ylidene]ethyl phosphate + 4-amino-2-methyl-5-(diphosphooxymethyl)pyrimidine + 2 H(+) = thiamine phosphate + CO2 + diphosphate [RHEA:47844]
  4-methyl-5-(2-phosphooxyethyl)-thiazole + 4-amino-2-methyl-5-(diphosphooxymethyl)pyrimidine + H(+) = thiamine phosphate + diphosphate [RHEA:22328]
  2-(2-carboxy-4-methylthiazol-5-yl)ethyl phosphate + 4-amino-2-methyl-5-(diphosphooxymethyl)pyrimidine + 2 H(+) = thiamine phosphate + CO2 + diphosphate [RHEA:47848]

Sub-pathway: thiamine diphosphate from thiamine phosphate
Step 1 of 1: thiamine-phosphate kinase (EC 2.7.4.16). Genes: thiL (BJB45_03225, W1N4Q6)
  thiamine phosphate + ATP = thiamine diphosphate + ADP [RHEA:15913]

Not placed at a step:
Member: tRNA uracil 4-sulfurtransferase (EC 2.8.1.4). Genes: thiI (BJB45_18690, W1NAM0)
  [ThiI sulfur-carrier protein]-S-sulfanyl-L-cysteine + a uridine in tRNA + 2 reduced [2Fe-2S]-[ferredoxin] + ATP + H(+) = [ThiI sulfur-carrier protein]-L-cysteine + a 4-thiouridine in tRNA + 2 oxidized [2Fe-2S]-[ferredoxin] + AMP + diphosphate [RHEA:24176]
  [ThiS sulfur-carrier protein]-C-terminal Gly-Gly-AMP + S-sulfanyl-L-cysteinyl-[cysteine desulfurase] + AH2 = [ThiS sulfur-carrier protein]-C-terminal-Gly-aminoethanethioate + L-cysteinyl-[cysteine desulfurase] + A + AMP + 2 H(+) [RHEA:43340]
Member: phosphomethylpyrimidine synthase (EC 4.1.99.17). Genes: thiC (BJB45_13675, W1N7H7)
  5-amino-1-(5-phospho-beta-D-ribosyl)imidazole + S-adenosyl-L-methionine = 4-amino-2-methyl-5-(phosphooxymethyl)pyrimidine + CO + 5'-deoxyadenosine + formate + L-methionine + 3 H(+) [RHEA:24840]
Member: thiazole synthase (EC 2.8.1.10). Genes: thiG (BJB45_15305, W1N6X2)
  [ThiS sulfur-carrier protein]-C-terminal-Gly-aminoethanethioate + 2-iminoacetate + 1-deoxy-D-xylulose 5-phosphate = [ThiS sulfur-carrier protein]-C-terminal Gly-Gly + 2-[(2R,5Z)-2-carboxy-4-methylthiazol-5(2H)-ylidene]ethyl phosphate + 2 H2O + H(+) [RHEA:26297]
Member: aminopyrimidine aminohydrolase (EC 3.5.99.2). Genes: BJB45_13680 (W1N975)
  4-amino-5-aminomethyl-2-methylpyrimidine + H2O = 4-amino-5-hydroxymethyl-2-methylpyrimidine + NH4(+) [RHEA:31799]
  thiamine + H2O = 5-(2-hydroxyethyl)-4-methylthiazole + 4-amino-5-hydroxymethyl-2-methylpyrimidine + H(+) [RHEA:17509]
Other members. Genes: BJB45_00860 (W1N3G3), BJB45_15210 (W1N6V4), BJB45_20525 (W1N722)

Pathway: thiamine diphosphate biosynthesis (cofactor biosynthesis) in Halomonas huangheensis.
